CG3513
Organism: Drosophila melanogaster

Receptors in cell-cell communication lists:
- ItgaPS4 (Integrin alpha-PS4): listed by FlyPhoneDB2; other; moderate rank; prediction
- scb (Integrin alpha-PS3): listed by FlyPhoneDB2; other; moderate rank; prediction